# Base excision repair - Rhodoferax sp. WC2427
KEGG pathway rhof03410
Organism: Rhodoferax sp. WC2427 (Prokaryotes > Bacteria > Betaproteobacteria > Rhodoferax)
The steps and any description are KEGG's general ones. This genome's genes are matched to them by orthology.
Class: Genetic Information Processing > Replication and repair

[Genes]
  nth (AB3G31_13940): (GenBank) endonuclease III [K10773; EC 3.2.2.-, 4.2.99.18]
  AB3G31_02765: uracil-DNA glycosylase [K03648; EC 3.2.2.27]
  mutY (AB3G31_03015): (GenBank) A/G-specific adenine glycosylase [K03575; EC 3.2.2.31]
  mutM (AB3G31_03005): (GenBank) bifunctional DNA-formamidopyrimidine glycosylase/DNA-(apurinic or apyrimidinic site) lyase [K10563; EC 3.2.2.23, 4.2.99.18]
  AB3G31_09845: DNA-3-methyladenine glycosylase 2 family protein [K01247; EC 3.2.2.21]
  AB3G31_11615: Ada metal-binding domain-containing protein [K13529; EC 3.2.2.21]
  AB3G31_11875: DNA-3-methyladenine glycosylase I [K01246; EC 3.2.2.20]
  AB3G31_01730: uracil-DNA glycosylase [K21929; EC 3.2.2.27]
  AB3G31_00965: exodeoxyribonuclease III [K01142; EC 3.1.11.2]
  AB3G31_16360: exodeoxyribonuclease III [K01142; EC 3.1.11.2]
  polA (AB3G31_17165): (GenBank) DNA polymerase I [K02335; EC 2.7.7.7]
  recJ (AB3G31_03635): (GenBank) single-stranded-DNA-specific exonuclease RecJ [K07462; EC 3.1.-.-]
  ligA (AB3G31_12335): (GenBank) NAD-dependent DNA ligase LigA [K01972; EC 6.5.1.2]
